(R)-pantothenate biosynthesis in Acinetobacter defluvii

Class: Cofactor biosynthesis. Proteins placed by automatic annotation (unreviewed entries).

Sub-pathway: (R)-pantoate from 3-methyl-2-oxobutanoate
Step 1 of 2: 3-methyl-2-oxobutanoate hydroxymethyltransferase (EC 2.1.2.11). Genes: panB (DJ533_15760, A0A2S2FG86)
  (6R)-5,10-methylene-5,6,7,8-tetrahydrofolate + 3-methyl-2-oxobutanoate + H2O = 2-dehydropantoate + (6S)-5,6,7,8-tetrahydrofolate [RHEA:11824]

Sub-pathway: beta-alanine from L-aspartate
Step 1 of 1: aspartate 1-decarboxylase (EC 4.1.1.11). Genes: panD (DJ533_06545, A0A2S2FBA1)
  L-aspartate + H(+) = beta-alanine + CO2 [RHEA:19497]

Sub-pathway: (R)-pantothenate from (R)-pantoate and beta-alanine
Step 1 of 1: pantoate--beta-alanine ligase (AMP-forming) (EC 6.3.2.1). Genes: panC (DJ533_15755, A0A2S2FG64)
  (R)-pantoate + beta-alanine + ATP = (R)-pantothenate + AMP + diphosphate + H(+) [RHEA:10912]
